EMBL GEMs Halolactibacillus miurensis DSM 17074: Starch and sucrose metabolism
Organism: Halolactibacillus miurensis DSM 17074
6 reactions and 7 genes.
The model file names no subsystems; reactions are grouped by the subsystem or pathway that their identifiers have in BiGG, VMH, KEGG or MetaCyc, so a group may be only a fragment of its pathway.

1. Beta-glucosidase, EC 3.2.1.74
   H2O + Cellobiose => 2 D-Glucose  (cytosol)
   Genes: WP_089852917.1 or WP_089854262.1

2. Beta-glucoside kinase
   ATP + H2O + Cellobiose => ADP + D-Glucose 6-phosphate + D-Glucose + H+  (cytosol)
   Genes: WP_089852689.1

3. Beta-fructofuranosidase
   H2O + Alpha,alpha'-Trehalose 6-phosphate => D-Fructose + D-Glucose 6-phosphate  (cytosol)
   Genes: WP_062319611.1

4. Maltose 6  phosphate glucosidase, EC 3.2.1.122
   H2O + Maltose 6'-phosphate => D-Glucose 6-phosphate + D-Glucose  (cytosol)
   Genes: WP_062319611.1

5. Alpha glucosidase, EC 3.2.1.20
   H2O + Maltose => 2 D-Glucose  (cytosol)
   Genes: WP_062322185.1 or WP_089853125.1

6. Maltose phosphorylase, EC 2.4.1.8
   Maltose + Phosphate => D-Glucose + Beta D Glucose 1 phosphate  (cytosol)
   Genes: WP_089853749.1